Organism: Lotus japonicus
Source: MapMan bin assignment (PLAZA 5.0)

NADH dehydrogenase complex (47):
Lj1g0008169, Lj1g0008257, Lj1g0009143, Lj1g0012977, Lj1g0023130, Lj2g0001989, Lj2g0002952, Lj2g0007709, Lj2g0008973, Lj2g0019547, Lj2g0023328, Lj3g0002487, Lj3g0004693, Lj3g0010530, Lj3g0011506, Lj3g0015814, Lj3g0018932, Lj3g0022103, Lj3g0023771, Lj3g0025312, Lj3g0027260, Lj4g0004056, Lj4g0006403, Lj4g0009904, Lj4g0011684,
Lj4g0014841, Lj4g0025411, Lj5g0000051, Lj5g0006028, Lj5g0006902, Lj5g0014523, Lj5g0026723, Lj5g0026865, Lj6g0002383, Lj6g0002817, Lj6g0022289, Lj6g0025109, LjContig00315g0004708, LjContig00315g0008577, LjContig00315g0018892, LjContig00439g0001390, LjContig00439g0006307, LjContig00439g0017375, LjContig00439g0017912, LjContig00439g0019818, LjContig00446g0014136, LjContig00446g0016600

Alternative NAD(P)H dehydrogenase activities (12):
Lj1g0023262, Lj2g0011815, Lj3g0011092, Lj3g0017080, Lj4g0002004, Lj4g0002141, Lj4g0017989, Lj4g0025422, Lj6g0002526, Lj6g0015860, Lj6g0021819, LjContig00155g0012956

Cytochrome c reductase complex (15):
Lj2g0014909, Lj4g0003479, Lj5g0026906, Lj1g0018629, Lj3g0025825, LjContig00315g0014259, Lj1g0003388, Lj1g0024003, Lj1g0001102, Lj6g0015332, LjContig00439g0009771, Lj2g0020160, LjContig00141g0006354, LjContig00446g0017432, Lj6g0000311

Cytochrome c (11):
Lj1g0024316 Lj3g0012819 Lj3g0017048 Lj4g0016734 Lj5g0023723 Lj6g0004907 LjContig00222g0018716 LjContig00315g0021149 LjContig00315g0023372 LjContig00315g0024501 LjContig00439g0010231

Cytochrome c oxidase complex (28):
Lj1g0002904, Lj1g0013367, Lj1g0015893, Lj2g0014865, Lj2g0015776, Lj2g0019811, Lj3g0000092, Lj3g0002253, Lj3g0008482, Lj3g0026702, Lj3g0027603, Lj4g0001324, Lj4g0005989, Lj4g0007174, Lj4g0008013, Lj4g0010254, Lj5g0007819, Lj5g0024294, Lj5g0025307, Lj5g0026615, Lj5g0028047, Lj6g0015186, LjContig00081g0007081, LjContig00315g0003687, LjContig00315g0005262,
LjContig00315g0005528, LjContig00315g0011412, LjContig00408g0009428

ATP synthase complex (22):
Lj1g0009894, Lj1g0027814, Lj2g0025865, Lj3g0001131, Lj3g0004227, Lj3g0011227, Lj3g0011964, Lj3g0014716, Lj3g0023728, Lj4g0010030, Lj4g0011626, Lj4g0024893, Lj5g0006532, Lj5g0026554, LjContig00315g0007302, LjContig00439g0010342, LjContig00439g0017906, LjContig00439g0018024, LjContig00439g0021951, LjContig00439g0024190, LjContig00446g0008739, LjContig00446g0026709

MapMan bin: Cellular respiration > oxidative phosphorylation
Identifier: 2.4
Parent bin: Cellular respiration
Child terms with annotated genes: Cellular respiration > oxidative phosphorylation > NADH dehydrogenase complex (47); Cellular respiration > oxidative phosphorylation > alternative NAD(P)H dehydrogenase activities (12); Cellular respiration > oxidative phosphorylation > cytochrome c reductase complex (15); Cellular respiration > oxidative phosphorylation > cytochrome c (11); Cellular respiration > oxidative phosphorylation > cytochrome c oxidase complex (28); Cellular respiration > oxidative phosphorylation > ATP synthase complex (22)
